PHAs Metabolism in Legionella jordanis BL 540
Subsystem of EMBL GEMs Legionella jordanis BL 540, a genome-scale metabolic model of Legionella jordanis BL 540. It holds 24 reactions and 2 genes.
The model file names no subsystems; reactions are grouped by the subsystem or pathway that their identifiers have in BiGG, VMH, KEGG or MetaCyc, so a group may be only a fragment of its pathway.

1. 3 Hydroxyacyl ACPCoA Transacylase (3HAACOAT100)
   (R)-3-Hydroxydecanoyl-[acyl-carrier protein] + CoA ⇌ Acyl carrier protein + (R)-Hydroxydecanoyl-CoA  (cytosol)

2. 3 Hydroxyacyl ACPCoA Transacylase (3HAACOAT120)
   (R)-3-Hydroxydodecanoyl-[acyl-carrier protein] + CoA ⇌ Acyl carrier protein + (R)-3-Hydroxydodecanoyl-CoA  (cytosol)

3. 3 Hydroxyacyl ACPCoA Transacylase (3HAACOAT140)
   (R)-3-Hydroxytetradecanoyl-[acyl-carrier protein] + CoA ⇌ Acyl carrier protein + (R)-3-hydroxytetradecanoyl-coa  (cytosol)

4. 3 Hydroxyacyl ACPCoA Transacylase (3HAACOAT60)
   (R)-3-Hydroxyhexanoyl-[acyl-carrier protein] + CoA ⇌ Acyl carrier protein + (R)-Hydroxyhexanoyl-CoA  (cytosol)

5. 3 Hydroxyacyl ACPCoA Transacylase (3HAACOAT80)
   (R)-3-Hydroxyoctanoyl-[acyl-carrier protein] + CoA ⇌ Acyl carrier protein + (R)-Hydroxyoctanoyl-CoA  (cytosol)

6. PHAPC80
   (R)-Hydroxyoctanoyl-CoA + Medium-chain length Polyhydroxyalkanoate growing. → CoA + C8:0-Medium-chain length Polyhydroxyalkanoate.  (cytosol)
   Genes: WP_082647198.1

7. DPHAPC80
   CoA + C8:0-Medium-chain length Polyhydroxyalkanoate. → (R)-Hydroxyoctanoyl-CoA + Medium-chain length Polyhydroxyalkanoate growing.  (cytosol)

8. 3R  3 Hydroxyacyl CoANADP oxidoreductase (RHACOAR80), EC 1.1.1.36
   3-Oxooctanoyl-CoA + H+ + NADPH ⇌ NADP+ + (R)-Hydroxyoctanoyl-CoA  (cytosol)
   Genes: WP_058469951.1

9. PHAPC100
   (R)-Hydroxydecanoyl-CoA + Medium-chain length Polyhydroxyalkanoate growing. → CoA + C10:0-Medium-chain length Polyhydroxyalkanoate.  (cytosol)
   Genes: WP_082647198.1

10. DPHAPC100
   CoA + C10:0-Medium-chain length Polyhydroxyalkanoate. → (R)-Hydroxydecanoyl-CoA + Medium-chain length Polyhydroxyalkanoate growing.  (cytosol)

11. 3R  3 Hydroxyacyl CoANADP oxidoreductase (RHACOAR100), EC 1.1.1.36
   3-Oxodecanoyl-CoA + H+ + NADPH ⇌ NADP+ + (R)-Hydroxydecanoyl-CoA  (cytosol)
   Genes: WP_058469951.1

12. PHAPC120
   (R)-3-Hydroxydodecanoyl-CoA + Medium-chain length Polyhydroxyalkanoate growing. → CoA + C12:0-Medium-chain length Polyhydroxyalkanoate.  (cytosol)
   Genes: WP_082647198.1

13. DPHAPC120
   CoA + C12:0-Medium-chain length Polyhydroxyalkanoate. → (R)-3-Hydroxydodecanoyl-CoA + Medium-chain length Polyhydroxyalkanoate growing.  (cytosol)

14. R  Hydroxyacyl CoANADP oxidoreductase (RHACOAR120)
   3-Oxododecanoyl-CoA + H+ + NADPH ⇌ NADP+ + (R)-3-Hydroxydodecanoyl-CoA  (cytosol)
   Genes: WP_058469951.1

15. PHAPC121
   (R)-Hydroxydodecanoyl-5-en-CoA + Medium-chain length Polyhydroxyalkanoate growing. → CoA + C12:1-Medium-chain length Polyhydroxyalkanoate.  (cytosol)
   Genes: WP_082647198.1

16. DPHAPC121
   CoA + C12:1-Medium-chain length Polyhydroxyalkanoate. → (R)-Hydroxydodecanoyl-5-en-CoA + Medium-chain length Polyhydroxyalkanoate growing.  (cytosol)

17. PHAPC140
   (R)-3-hydroxytetradecanoyl-coa + Medium-chain length Polyhydroxyalkanoate growing. → CoA + C14:0-Medium-chain length Polyhydroxyalkanoate.  (cytosol)
   Genes: WP_082647198.1

18. DPHAPC140
   CoA + C14:0-Medium-chain length Polyhydroxyalkanoate. → (R)-3-hydroxytetradecanoyl-coa + Medium-chain length Polyhydroxyalkanoate growing.  (cytosol)

19. 3R  3 Hydroxyacyl CoANADP oxidoreductase (RHACOAR140), EC 1.1.1.36
   3-Oxotetradecanoyl-CoA + H+ + NADPH ⇌ NADP+ + (R)-3-hydroxytetradecanoyl-coa  (cytosol)
   Genes: WP_058469951.1

20. PHAPC141
   (R)-3-hydroxy-cis-myristol-7-eoyl-CoA + Medium-chain length Polyhydroxyalkanoate growing. → CoA + C14:1-Medium-chain length Polyhydroxyalkanoate.  (cytosol)
   Genes: WP_082647198.1

21. DPHAPC141
   CoA + C14:1-Medium-chain length Polyhydroxyalkanoate. → (R)-3-hydroxy-cis-myristol-7-eoyl-CoA + Medium-chain length Polyhydroxyalkanoate growing.  (cytosol)

22. PHAPC60
   (R)-Hydroxyhexanoyl-CoA + Medium-chain length Polyhydroxyalkanoate growing. → CoA + C6:0-Medium-chain length Polyhydroxyalkanoate  (cytosol)
   Genes: WP_082647198.1

23. DPHAPC60
   CoA + C6:0-Medium-chain length Polyhydroxyalkanoate → (R)-Hydroxyhexanoyl-CoA + Medium-chain length Polyhydroxyalkanoate growing.  (cytosol)

24. 3R  3 Hydroxyacyl CoANADP oxidoreductase (RHACOAR60), EC 1.1.1.36
   3-Oxohexanoyl-CoA + H+ + NADPH ⇌ NADP+ + (R)-Hydroxyhexanoyl-CoA  (cytosol)
   Genes: WP_058469951.1

Genes: WP_082647198.1, WP_058469951.1